A KEGG organism pathway
Organism: Blautia pseudococcoides (Prokaryotes > Bacteria > Clostridia > Blautia)
Derived from the reference map by orthology, which does not show that the pathway is active here.

Reactions:
UDP-glucose => UDP-glucuronate. UDP-glucose + H2O + 2 NAD+ <=> UDP-glucuronate + 2 NADH + 2 H+ (R00286, EC 1.1.1.22). Catalysed by UDPglucose 6-dehydrogenase: A4V09_01915.
beta-D-Glucuronoside => D-Glucuronate. H2O + beta-D-Glucuronoside <=> D-Glucuronate + Alcohol (R01478, EC 3.2.1.31). Catalysed by beta-glucuronidase: A4V09_20285.
D-Glucuronate <=> L-Gulonate. L-Gulonate + NADP+ <=> D-Glucuronate + NADPH + H+ (R01481, EC 1.1.1.2). Catalysed by alcohol dehydrogenase (NADP+): A4V09_16540.
L-Xylulose 5-phosphate => L-Ribulose 5-phosphate. L-Ribulose 5-phosphate <=> L-Xylulose 5-phosphate (R03244, EC 5.1.3.22). Catalysed by L-ribulose-5-phosphate 3-epimerase: A4V09_22230.
L-Ribulose 5-phosphate <=> D-Xylulose 5-phosphate (R05850, EC 5.1.3.4). Catalysed by L-ribulose-5-phosphate 4-epimerase: A4V09_12670, A4V09_20590.
D-Glucuronolactone <=> D-Glucarate. D-Glucuronolactone + NAD+ + 2 H2O <=> D-Glucarate + NADH + H+ (R02957, EC 1.2.1.3). Catalysed by aldehyde dehydrogenase (NAD+): A4V09_09965.
2,5-Dioxopentanoate <=> 2-Oxoglutarate. 2,5-Dioxopentanoate + NADP+ + H2O <=> 2-Oxoglutarate + NADPH + H+ (R00264, EC 1.2.1.3). Catalysed by aldehyde dehydrogenase (NAD+): A4V09_09965.

The pathway described above: Ascorbate and aldarate metabolism - Blautia pseudococcoides
KEGG pathway byl00053
Class: Metabolism > Carbohydrate metabolism
